Coenzyme A biosynthesis in Paragemmobacter straminiformis

Class: Cofactor biosynthesis. Proteins placed by automatic annotation (unreviewed entries).

Sub-pathway: CoA from (R)-pantothenate
Step 1 of 5: pantothenate kinase (EC 2.7.1.33). Genes: coaX (H7F16_14825, A0A842IB02)
  (R)-pantothenate + ATP = (R)-4'-phosphopantothenate + ADP + H(+) [RHEA:16373]
Step 3 of 5: phosphopantothenoylcysteine decarboxylase (EC 4.1.1.36); phosphopantothenate--cysteine ligase (CTP) (EC 6.3.2.5). Genes: coaBC (H7F16_12745, A0A842I967)
  N-[(R)-4-phosphopantothenoyl]-L-cysteine + H(+) = (R)-4'-phosphopantetheine + CO2 [RHEA:16793]
  (R)-4'-phosphopantothenate + L-cysteine + CTP = N-[(R)-4-phosphopantothenoyl]-L-cysteine + CMP + diphosphate + H(+) [RHEA:19397]
Step 4 of 5: pantetheine-phosphate adenylyltransferase (EC 2.7.7.3). Genes: coaD (H7F16_08855, A0A842I7L2)
  (R)-4'-phosphopantetheine + ATP + H(+) = 3'-dephospho-CoA + diphosphate [RHEA:19801]
Step 5 of 5: dephospho-CoA kinase (EC 2.7.1.24). Genes: coaE (H7F16_11015, A0A842I8U3)
  3'-dephospho-CoA + ATP = ADP + CoA + H(+) [RHEA:18245]
